AMP biosynthesis via salvage pathway in Micromonospora rhizosphaerae

Class: Purine metabolism. Proteins placed by automatic annotation (unreviewed entries).

Sub-pathway: AMP from ADP
Step 1 of 1: adenylate kinase (EC 2.7.4.3). Genes: adk (GA0070624_0100, A0A1C6R8P2)
  AMP + ATP = 2 ADP [RHEA:12973]

Sub-pathway: AMP from adenine
Step 1 of 1: adenine phosphoribosyltransferase (EC 2.4.2.7). Genes: apt (GA0070624_3013, A0A1C6S637)
  AMP + diphosphate = 5-phospho-alpha-D-ribose 1-diphosphate + adenine [RHEA:16609]
